Carbohydrate-active enzymes of one genome, by CAZy family (locus or protein name [GenBank protein]).
Glycoside Hydrolases (GH) in 28 proteins; GlycosylTransferases (GT) in 46 proteins; Carbohydrate Esterases (CE) in 3 proteins; Carbohydrate-Binding Modules (CBM) in 6 proteins

GH3
  A6P55_15070 [ANC45303.1]
  A6P55_07120 [ANC44022.1]
GH8
  A6P55_24080 [ANC46784.1]
GH13
  A6P55_22845 (fragment) [ANC46586.1]
  A6P55_22815 [ANC46581.1]
  A6P55_22840 (fragment) [ANC46585.1]
  A6P55_22810 [ANC46580.1]
GH15
  A6P55_18770 [ANC45913.1]
GH23
  A6P55_12945 [ANC44955.1]
  A6P55_16935 [ANC47337.1]
  A6P55_23385 [ANC46675.1]
  A6P55_15900 [ANC45442.1]
  A6P55_25135 [ANC47607.1]
  A6P55_13055 [ANC44973.1]
GH23+CBM50
  A6P55_03345 [ANC43432.1]
GH37
  A6P55_03230 (TreF) [ANC43416.1]
GH73
  A6P55_10910 (FlgJ) [ANC44626.1]
GH77
  A6P55_22835 [ANC46584.1]
GH103
  A6P55_17525 [ANC45711.1]
GH104
  A6P55_00180 [ANC42920.1]
GH166
  A6P55_09235 [ANC47137.1]
GH166+CE21
  A6P55_09200 [ANC44352.1]
GH186
  A6P55_07400 (MdoG) [ANC44069.1]
  A6P55_15065 (MdoG) [ANC47291.1]
GHnc
  A6P55_25690 [ANC47707.1]
  A6P55_24355 [ANC47527.1]
GT1
  A6P55_18010 [ANC45788.1]
GT2
  A6P55_21660 [ANC46396.1]
  A6P55_24065 [ANC46781.1]
  A6P55_22935 [ANC46602.1]
  A6P55_02080 [ANC46931.1]
  A6P55_18225 [ANC45822.1]
  A6P55_05670 [ANC47031.1]
  A6P55_10480 [ANC44554.1]
  A6P55_09055 [ANC47130.1]
  A6P55_22910 [ANC46598.1]
  A6P55_07395 [ANC44068.1]
  A6P55_01890 [ANC43198.1]
  A6P55_07500 [ANC44085.1]
  A6P55_05675 [ANC43799.1]
GT4
  A6P55_09225 [ANC44357.1]
  A6P55_10440 [ANC44550.1]
  A6P55_22885 [ANC46594.1]
  A6P55_10405 [ANC44543.1]
  A6P55_22925 [ANC46601.1]
  A6P55_01600 [ANC46921.1]
  A6P55_07860 [ANC44140.1]
  A6P55_07865 [ANC44141.1]
  A6P55_07855 [ANC44139.1]
GT9
  A6P55_22945 (fragment) [ANC46604.1]
  A6P55_22930 [ANC47486.1]
  A6P55_04875 [ANC43678.1]
  A6P55_07840 [ANC44136.1]
GT19
  A6P55_21975 [ANC46446.1]
GT20
  A6P55_24325 [ANC46827.1]
GT28
  A6P55_08765 [ANC47124.1]
GT30
  A6P55_07830 [ANC47101.1]
GT51
  A6P55_11310 [ANC44694.1]
  A6P55_01060 [ANC46901.1]
  A6P55_09735 [ANC44435.1]
  A6P55_08400 [ANC44220.1]
GT73
  A6P55_22440 [ANC46526.1]
GT83
  A6P55_21675 [ANC47449.1]
  A6P55_22625 [ANC46552.1]
GT104
  A6P55_07110 [ANC44020.1]
GT112
  A6P55_05870 [ANC43830.1]
GT119
  A6P55_08770 [ANC44288.1]
  A6P55_12400 [ANC47214.1]
GT121
  A6P55_07495 (fragment) [ANC44084.1]
  A6P55_19085 [ANC45965.1]
  A6P55_07925 [ANC44150.1]
GT133
  A6P55_10445 [ANC44551.1]
CE4
  A6P55_22090 [ANC46465.1]
CE11
  A6P55_08735 [ANC44282.1]
CBM48+GH13
  A6P55_22820 [ANC46582.1]
  A6P55_22830 [ANC46583.1]
CBM50
  A6P55_07390 [ANC47086.1]
  A6P55_20740 [ANC46241.1]
  A6P55_01535 [ANC43141.1]

Together, these records describe Pandoraea pnomenusa MCB032.